Organism: Chlamydomonas reinhardtii
Source: MapMan bin assignment (PLAZA 5.0)

Genes assigned to this bin (5):
- CHLRE_09g393250v5 (uncharacterized protein)
- CHLRE_06g250450v5 (uncharacterized protein)
- CHLRE_09g395700v5 (uncharacterized protein)
- CHLRE_12g521950v5 (uncharacterized protein)
- CHLRE_02g147450v5 (uncharacterized protein)

MapMan bin: Solute transport > carrier-mediated transport > BART superfamily > BASS family > small solute transporter (BASS)
Identifier: 24.2.5.1.2
Parent bin: Solute transport > carrier-mediated transport > BART superfamily > BASS family
